AGORA2 Clostridium beijerinckii G117: Tetrahydrobiopterin metabolism
Organism: Clostridium beijerinckii G117
4 reactions and 4 genes.

1. 6, 7-Dihydropteridine Reductase (DHPR), EC 1.5.1.34
   6,7-dihydrobiopterin + proton + Nicotinamide adenine dinucleotide - reduced => Nicotinamide adenine dinucleotide + 5,6,7,8-tetrahydrobiopterin  (cytosol)
   Genes: A599_RS0106845 or A599_RS0102975
   MetaNetX MNXR97436

2. GTP Cyclohydrolase I (GTPCI), EC 3.5.4.16
   GTP + Water => 7,8-dihydroneopterin 3-triphosphate(4-) + Formate + proton  (cytosol)
   Genes: 1200349.3.2162_1.peg
   Rhea 17476; KEGG R00424; MetaNetX MNXR100453

3. 6-Pyruvoyltetrahydropterin Synthase (PTHPS), EC 4.2.3.12
   7,8-dihydroneopterin 3-triphosphate(4-) => 6-pyruvoyl-5,6,7,8-tetrahydropterin + triphosphate(5-)  (cytosol)
   Genes: WP_017211629.1
   Rhea 22051; KEGG R04286; MetaNetX MNXR103331

4. NADPH:6, 7-Dihydropteridine Oxidoreductase Ec:1.5.1.34 (r0398)
   6,7-dihydrobiopterin + proton + Nicotinamide adenine dinucleotide phosphate - reduced => Nicotinamide adenine dinucleotide phosphate + 5,6,7,8-tetrahydrobiopterin  (cytosol)
   Genes: A599_RS0106845 or A599_RS0102975
   MetaNetX MNXR105334